# Steroid hormone biosynthesis - Monodelphis domestica (gray short-tailed opossum)
KEGG pathway mdo00140
Organism: Monodelphis domestica (gray short-tailed opossum) (Eukaryotes > Animals > Mammals > Didelphimorphia)
Derived from the reference map by orthology, which does not show that the pathway is active here.
Class: Metabolism > Lipid metabolism

Steroid hormones derived from cholesterol are a class of biologically active compounds in vertebrates. The cholesterol side-chain cleavage enzyme CYP11A1 catalyzes conversion of cholesterol, a C27 compound, to the first C21 steroid, pregnenolone, which is converted by a bifunctional enzyme complex to the gestagen hormone, progesterone. Pregnenolone and progesterone are the starting materials for the three groups of steroids: C21 steroids of glucocorticoids and mineralocorticoids, C19 steroids of androgens, and C18 steroids of estrogens. (i) Progesterone is converted by hydroxylations at carbons 21 and 11 to corticosterone, which is further modified by hydroxylation and oxydoreduction at carbon 18 to yield aldosterone, a mineralcorticoid. Cortisol, the main glucocorticoid, is formed from 17alpha-hydroxyprogesterone with 11-deoxycortisol as an intermediate. (ii) Male hormone testosterone is formed from pregnenolone by two pathways, delta5 pathway via dehydroepiandrosterone and delta4 pathway via androstenedione. The enzyme CYP17A1 is responsible for the 17,20 lyase and 17alpha-hydroxylase activities in respective pathways. (iii) Female hormones estrone and estradiol are formed from testosterone and 4-androstene-3,17-dione by oxidative removal of the C19 methyl group and subsequent aromatization of ring A. In addition to these three groups, recent studies show that there is another group, termed neurosteroids, synthesized in the brain rather than the peripheral endocrine gland.

## Steroid hormone biosynthesis, cholesterol => pregnenolone => progesterone (module M00107, complete in this genome)
1. Cholesterol => 20alpha-Hydroxycholesterol. Cholesterol + Oxygen + 2 H+ + 2 Reduced adrenal ferredoxin <=> 20alpha-Hydroxycholesterol + H2O + 2 Oxidized adrenal ferredoxin (R01454, EC 1.14.15.6). Catalysed by cholesterol monooxygenase (side-chain-cleaving): CYP11A1 (100029519).
2. 20alpha-Hydroxycholesterol => 20alpha,22beta-Dihydroxycholesterol. 20alpha-Hydroxycholesterol + Oxygen + 2 Reduced adrenal ferredoxin + 2 H+ <=> 20alpha,22beta-Dihydroxycholesterol + H2O + 2 Oxidized adrenal ferredoxin (R04854, EC 1.14.15.6). Catalysed by cholesterol monooxygenase (side-chain-cleaving): CYP11A1.
3. From the substrate of step 1: Cholesterol => 22(R)-Hydroxycholesterol. Cholesterol + Oxygen + 2 Reduced adrenal ferredoxin + 2 H+ <=> 22(R)-Hydroxycholesterol + H2O + 2 Oxidized adrenal ferredoxin (R02723, EC 1.14.15.6). Catalysed by cholesterol monooxygenase (side-chain-cleaving): CYP11A1.
4. 22(R)-Hydroxycholesterol => 20alpha,22beta-Dihydroxycholesterol. 22(R)-Hydroxycholesterol + Oxygen + 2 Reduced adrenal ferredoxin + 2 H+ <=> 20alpha,22beta-Dihydroxycholesterol + H2O + 2 Oxidized adrenal ferredoxin (R04855, EC 1.14.15.6). Catalysed by cholesterol monooxygenase (side-chain-cleaving): CYP11A1.
5. 20alpha,22beta-Dihydroxycholesterol => Pregnenolone. 20alpha,22beta-Dihydroxycholesterol + Oxygen + 2 Reduced adrenal ferredoxin + 2 H+ <=> 4-Methylpentanal + Pregnenolone + 2 H2O + 2 Oxidized adrenal ferredoxin (R03933, EC 1.14.15.6). Catalysed by cholesterol monooxygenase (side-chain-cleaving): CYP11A1.
6. Pregnenolone <=> Progesterone. Pregnenolone + NAD+ <=> Progesterone + NADH + H+ (R02216, EC 1.1.1.145, 5.3.3.1). Catalysed by 3beta-hydroxy-Delta5-steroid dehydrogenase / steroid Delta-isomerase: 100012668.

## C19-Steroid hormone biosynthesis, pregnenolone => testosterone => dihydrotestosterone (module M00976, complete in this genome)
1. Pregnenolone => 17alpha-Hydroxypregnenolone. Pregnenolone + [Reduced NADPH---hemoprotein reductase] + Oxygen <=> 17alpha-Hydroxypregnenolone + [Oxidized NADPH---hemoprotein reductase] + H2O (R03783, EC 1.14.14.19). Catalysed by steroid 17alpha-monooxygenase / 17alpha-hydroxyprogesterone deacetylase: CYP17A1 (100028896).
2. 17alpha-Hydroxypregnenolone => Dehydroepiandrosterone. 17alpha-Hydroxypregnenolone + [Reduced NADPH---hemoprotein reductase] + Oxygen <=> Dehydroepiandrosterone + Acetate + [Oxidized NADPH---hemoprotein reductase] + H2O (R08517, EC 1.14.14.32). Catalysed by steroid 17alpha-monooxygenase / 17alpha-hydroxyprogesterone deacetylase: CYP17A1.
3. Dehydroepiandrosterone => Androstenedione. Dehydroepiandrosterone + NAD+ <=> Androstenedione + NADH + H+ (R01837, EC 1.1.1.145, 5.3.3.1). Catalysed by 3beta-hydroxy-Delta5-steroid dehydrogenase / steroid Delta-isomerase: 100012668.
4. Androstenedione <=> Testosterone. Testosterone + NAD+ <=> Androstenedione + NADH + H+ (R01836, EC 1.1.1.239). Catalysed by 17beta-estradiol 17-dehydrogenase / 3alpha(17beta)-hydroxysteroid dehydrogenase (NAD+): HSD17B2 (100031815); 17beta-estradiol 17-dehydrogenase / 3alpha(17beta)-hydroxysteroid dehydrogenase (NAD+) / 3-oxoacyl-[acyl-carrier protein] reductase alpha subunit: HSD17B8 (100025234). Alternatively: Testosterone + NADP+ <=> Androstenedione + NADPH + H+ (R01838, EC 1.1.1.64). Catalysed by testosterone 17beta-dehydrogenase (NADP+): HSD17B3 (100014335).
5. Testosterone => Dihydrotestosterone. Dihydrotestosterone + NADP+ <=> Testosterone + NADPH + H+ (R02497, EC 1.3.1.22). Catalysed by 3-oxo-5-alpha-steroid 4-dehydrogenase 1: SRD5A1 (100018123); 3-oxo-5-alpha-steroid 4-dehydrogenase 2: SRD5A2 (100031489); 3-oxo-5-alpha-steroid 4-dehydrogenase 3 / polyprenol reductase: SRD5A3 (100017228).

## C21-Steroid hormone biosynthesis, progesterone => cortisol/cortisone (module M00109, complete in this genome)
1. Progesterone => 17alpha-Hydroxyprogesterone. Progesterone + [Reduced NADPH---hemoprotein reductase] + Oxygen <=> 17alpha-Hydroxyprogesterone + [Oxidized NADPH---hemoprotein reductase] + H2O (R02211, EC 1.14.14.19). Catalysed by steroid 17alpha-monooxygenase / 17alpha-hydroxyprogesterone deacetylase: CYP17A1.
2. 17alpha-Hydroxyprogesterone => 11-Deoxycortisol. 17alpha-Hydroxyprogesterone + [Reduced NADPH---hemoprotein reductase] + Oxygen <=> 11-Deoxycortisol + [Oxidized NADPH---hemoprotein reductase] + H2O (R03326, EC 1.14.14.16). Catalysed by steroid 21-monooxygenase: CYP21A2 (100025565).
3. 11-Deoxycortisol => Cortisol. 11-Deoxycortisol + 2 Reduced ferredoxin + Oxygen + 2 H+ <=> Cortisol + 2 Oxidized ferredoxin + H2O (R02843, EC 1.14.15.4). Catalysed by steroid 11beta-monooxygenase: CYP11B2 (100032885).
4. Cortisol => Cortisone. Cortisol + NAD+ <=> Cortisone + NADH + H+ (R02834, EC 1.1.1.-). Catalysed by corticosteroid 11-beta-dehydrogenase isozyme 2: HSD11B2 (103100097).

## C19-Steroid hormone biosynthesis (androgen backdoor pathway), pregnenolone => androsterone => dihydrotestosterone (module M00977, partly present)
1. Pregnenolone => 17alpha-Hydroxypregnenolone. Reaction R03783 (CYP17A1), as in step 1 of module M00976.
2. 17alpha-Hydroxypregnenolone <=> 17alpha-Hydroxyprogesterone. 17alpha-Hydroxypregnenolone + NAD+ <=> 17alpha-Hydroxyprogesterone + NADH + H+ (R03327, EC 1.1.1.145, 5.3.3.1). Catalysed by 3beta-hydroxy-Delta5-steroid dehydrogenase / steroid Delta-isomerase: 100012668.
3. 17alpha-Hydroxyprogesterone => 5alpha-Pregnan-17alpha-ol-3,20-dione. 5alpha-Pregnan-17alpha-ol-3,20-dione + NADP+ <=> 17alpha-Hydroxyprogesterone + NADPH + H+ (R13215, EC 1.3.1.22). Catalysed by 3-oxo-5-alpha-steroid 4-dehydrogenase 1: SRD5A1.
4. 5alpha-Pregnan-17alpha-ol-3,20-dione => 5alpha-Pregnane-3alpha,17alpha-diol-20-one. Reaction R13216 or R13217. No gene is listed for this step.
5. 5alpha-Pregnane-3alpha,17alpha-diol-20-one => Androsterone. 5alpha-Pregnane-3alpha,17alpha-diol-20-one + [Reduced NADPH---hemoprotein reductase] + Oxygen <=> Androsterone + Acetate + [Oxidized NADPH---hemoprotein reductase] + H2O (R13218, EC 1.14.14.32). Catalysed by steroid 17alpha-monooxygenase / 17alpha-hydroxyprogesterone deacetylase: CYP17A1.
6. Androsterone => Androstan-3alpha,17beta-diol. Androsterone + NADPH + H+ <=> Androstan-3alpha,17beta-diol + NADP+ (R13219, EC 1.1.1.64). Catalysed by testosterone 17beta-dehydrogenase (NADP+): HSD17B3.
7. Androstan-3alpha,17beta-diol => Dihydrotestosterone. Reaction R04330 or R08963. No gene is listed for this step.

## C21-Steroid hormone biosynthesis, progesterone => corticosterone/aldosterone (module M00108, partly present)
1. Progesterone => 11-Deoxycorticosterone. Progesterone + [Reduced NADPH---hemoprotein reductase] + Oxygen <=> 11-Deoxycorticosterone + [Oxidized NADPH---hemoprotein reductase] + H2O (R02213, EC 1.14.14.16). Catalysed by steroid 21-monooxygenase: CYP21A2.
2. 11-Deoxycorticosterone => Corticosterone. 11-Deoxycorticosterone + 2 Reduced ferredoxin + Oxygen + 2 H+ <=> Corticosterone + 2 Oxidized ferredoxin + H2O (R03851, EC 1.14.15.4). Catalysed by steroid 11beta-monooxygenase: CYP11B2.
3. Corticosterone => 18-Hydroxycorticosterone. Reaction R03262. No gene is listed for this step.
4. 18-Hydroxycorticosterone => Aldosterone. Reaction R03263. No gene is listed for this step.

## Further reactions
* Pregnenolone => 21-Hydroxypregnenolone. Pregnenolone + [Reduced NADPH---hemoprotein reductase] + Oxygen <=> 21-Hydroxypregnenolone + [Oxidized NADPH---hemoprotein reductase] + H2O (R03784, EC 1.14.14.16). Catalysed by steroid 21-monooxygenase: CYP21A2.
* 21-Hydroxypregnenolone => 11-Deoxycorticosterone. 21-Hydroxypregnenolone + NAD+ <=> 11-Deoxycorticosterone + NADH + H+ (R04163, EC 1.1.1.145, 5.3.3.1). Catalysed by 3beta-hydroxy-Delta5-steroid dehydrogenase / steroid Delta-isomerase: 100012668.
* 11-Deoxycorticosterone => 5alpha-Dihydrodeoxycorticosterone. 11-Deoxycorticosterone + NADPH + H+ <=> 5alpha-Dihydrodeoxycorticosterone + NADP+ (R08954, EC 1.3.1.22). Catalysed by 3-oxo-5-alpha-steroid 4-dehydrogenase 1: SRD5A1; 3-oxo-5-alpha-steroid 4-dehydrogenase 2: SRD5A2; 3-oxo-5-alpha-steroid 4-dehydrogenase 3 / polyprenol reductase: SRD5A3.
* Pregnenolone => 3beta-Hydroxypregn-5-en-20-one sulfate. Pregnenolone + Sulfate <=> 3beta-Hydroxypregn-5-en-20-one sulfate + H2O (R08942, EC 3.1.6.2). Catalysed by steryl-sulfatase: STS (100032212).
* Pregnenolone => 7alpha-Hydroxypregnenolone. Pregnenolone + NADPH + H+ + Oxygen <=> 7alpha-Hydroxypregnenolone + NADP+ + H2O (R08943, EC 1.14.14.29). Catalysed by 25/26-hydroxycholesterol 7alpha-hydroxylase: CYP7B1 (100029487).
* Pregnenolone => 3beta-Hydroxypregn-5-en-20-one sulfate. Pregnenolone + 3'-Phosphoadenylyl sulfate <=> 3beta-Hydroxypregn-5-en-20-one sulfate + Adenosine 3',5'-bisphosphate (R08978, EC 2.8.2.2). Catalysed by alcohol sulfotransferase: SULT2B1 (100032213), 100015166.
* 17alpha-Hydroxypregnenolone => 17alpha,21-Dihydroxypregnenolone. 17alpha-Hydroxypregnenolone + [Reduced NADPH---hemoprotein reductase] + Oxygen <=> 17alpha,21-Dihydroxypregnenolone + [Oxidized NADPH---hemoprotein reductase] + H2O (R04675, EC 1.14.14.16). Catalysed by steroid 21-monooxygenase: CYP21A2.
* 17alpha,21-Dihydroxypregnenolone => 11-Deoxycortisol. 11-Deoxycortisol + H+ + NADH <=> 17alpha,21-Dihydroxypregnenolone + NAD+ (R04849, EC 1.1.1.145, 5.3.3.1). Catalysed by 3beta-hydroxy-Delta5-steroid dehydrogenase / steroid Delta-isomerase: 100012668.
* 17alpha,21-Dihydroxypregnenolone => 11beta,17alpha,21-Trihydroxypregnenolone. 17alpha,21-Dihydroxypregnenolone + 2 Reduced ferredoxin + Oxygen + 2 H+ <=> 11beta,17alpha,21-Trihydroxypregnenolone + 2 Oxidized ferredoxin + H2O (R04850, EC 1.14.15.4). Catalysed by steroid 11beta-monooxygenase: CYP11B2.
* 11beta,17alpha,21-Trihydroxypregnenolone => Cortisol. Cortisol + H+ + NADH <=> 11beta,17alpha,21-Trihydroxypregnenolone + NAD+ (R02840, EC 1.1.1.145, 5.3.3.1). Catalysed by 3beta-hydroxy-Delta5-steroid dehydrogenase / steroid Delta-isomerase: 100012668.
* Cortisol => Dihydrocortisol. Dihydrocortisol + NADP+ <=> Cortisol + NADPH + H+ (R02841, EC 1.3.1.3). Catalysed by 3-oxo-5-beta-steroid 4-dehydrogenase: AKR1D1 (100022753).
* 11beta-Hydroxyandrost-4-ene-3,17-dione => 11beta,17beta-Dihydroxy-4-androsten-3-one. 11beta,17beta-Dihydroxy-4-androsten-3-one + NAD+ <=> 11beta-Hydroxyandrost-4-ene-3,17-dione + NADH + H+ (R08945, EC 1.1.1.62). Catalysed by 17beta-estradiol 17-dehydrogenase: HSD17B1 (100011776); 17beta-estradiol 17-dehydrogenase / very-long-chain 3-oxoacyl-CoA reductase: HSD17B12 (100013277); 17beta-estradiol 17-dehydrogenase / 3alpha(17beta)-hydroxysteroid dehydrogenase (NAD+): HSD17B2; 17beta-estradiol 17-dehydrogenase / 3alpha(17beta)-hydroxysteroid dehydrogenase (NAD+) / 3-oxoacyl-[acyl-carrier protein] reductase alpha subunit: HSD17B8; 17beta-estradiol 17-dehydrogenase / 3beta-hydroxysteroid 3-dehydrogenase: HSD17B7 (100016071).
* 11beta-Hydroxyandrost-4-ene-3,17-dione => 11beta,17beta-Dihydroxy-4-androsten-3-one. 11beta,17beta-Dihydroxy-4-androsten-3-one + NADP+ <=> 11beta-Hydroxyandrost-4-ene-3,17-dione + NADPH + H+ (R08980, EC 1.1.1.62). Catalysed by 17beta-estradiol 17-dehydrogenase: HSD17B1; 17beta-estradiol 17-dehydrogenase / very-long-chain 3-oxoacyl-CoA reductase: HSD17B12; 17beta-estradiol 17-dehydrogenase / 3alpha(17beta)-hydroxysteroid dehydrogenase (NAD+): HSD17B2; 17beta-estradiol 17-dehydrogenase / 3alpha(17beta)-hydroxysteroid dehydrogenase (NAD+) / 3-oxoacyl-[acyl-carrier protein] reductase alpha subunit: HSD17B8; 17beta-estradiol 17-dehydrogenase / 3beta-hydroxysteroid 3-dehydrogenase: HSD17B7.
* 17alpha-Hydroxyprogesterone => 21-Deoxycortisol. 17alpha-Hydroxyprogesterone + 2 Reduced ferredoxin + Oxygen + 2 H+ <=> 21-Deoxycortisol + 2 Oxidized ferredoxin + H2O (R03329, EC 1.14.15.4). Catalysed by steroid 11beta-monooxygenase: CYP11B2.
* 21-Deoxycortisol => Cortisol. 21-Deoxycortisol + [Reduced NADPH---hemoprotein reductase] + Oxygen <=> Cortisol + [Oxidized NADPH---hemoprotein reductase] + H2O (R02838, EC 1.14.14.16). Catalysed by steroid 21-monooxygenase: CYP21A2.
* 21-Deoxycortisol => 11beta-Hydroxyandrost-4-ene-3,17-dione. 21-Deoxycortisol + [Reduced NADPH---hemoprotein reductase] + Oxygen <=> 11beta-Hydroxyandrost-4-ene-3,17-dione + Acetate + [Oxidized NADPH---hemoprotein reductase] + H2O (R13460, EC 1.14.14.32). Catalysed by steroid 17alpha-monooxygenase / 17alpha-hydroxyprogesterone deacetylase: CYP17A1.
* 17alpha-Hydroxyprogesterone => Androstenedione. 17alpha-Hydroxyprogesterone + [Reduced NADPH---hemoprotein reductase] + Oxygen <=> Androstenedione + Acetate + [Oxidized NADPH---hemoprotein reductase] + H2O (R08518, EC 1.14.14.32). Catalysed by steroid 17alpha-monooxygenase / 17alpha-hydroxyprogesterone deacetylase: CYP17A1.
* Androstenedione => 5beta-Androstane-3,17-dione. 5beta-Androstane-3,17-dione + NADP+ <=> H+ + NADPH + Androstenedione (R01835, EC 1.3.1.3). Catalysed by 3-oxo-5-beta-steroid 4-dehydrogenase: AKR1D1.
* Androstenedione => 11beta-Hydroxyandrost-4-ene-3,17-dione. 2 Reduced adrenal ferredoxin + Androstenedione + Oxygen + 2 H+ <=> 11beta-Hydroxyandrost-4-ene-3,17-dione + 2 Oxidized adrenal ferredoxin + H2O (R02725, EC 1.14.15.4). Catalysed by steroid 11beta-monooxygenase: CYP11B2.
* Androstenedione => 5alpha-Androstane-3,17-dione. 5alpha-Androstane-3,17-dione + NADP+ <=> Androstenedione + NADPH + H+ (R10242, EC 1.3.1.22). Catalysed by 3-oxo-5-alpha-steroid 4-dehydrogenase 1: SRD5A1; 3-oxo-5-alpha-steroid 4-dehydrogenase 2: SRD5A2; 3-oxo-5-alpha-steroid 4-dehydrogenase 3 / polyprenol reductase: SRD5A3.
* Cholesterol => Cholesterol sulfate. Cholesterol + Sulfate <=> Cholesterol sulfate + H2O (R08941, EC 3.1.6.2). Catalysed by steryl-sulfatase: STS.
* Cholesterol => Cholesterol sulfate. Cholesterol + 3'-Phosphoadenylyl sulfate <=> Cholesterol sulfate + Adenosine 3',5'-bisphosphate (R08977, EC 2.8.2.2). Catalysed by alcohol sulfotransferase: SULT2B1, 100015166.
* 20alpha-Hydroxycholesterol => 17alpha,20alpha-Dihydroxycholesterol. 20alpha-Hydroxycholesterol + [Reduced NADPH---hemoprotein reductase] + Oxygen <=> 17alpha,20alpha-Dihydroxycholesterol + [Oxidized NADPH---hemoprotein reductase] + H2O (R04853, EC 1.14.14.19). Catalysed by steroid 17alpha-monooxygenase / 17alpha-hydroxyprogesterone deacetylase: CYP17A1.
* 17alpha,20alpha-Dihydroxycholesterol => 4-Methylpentanal + 17alpha-Hydroxypregnenolone. 17alpha,20alpha-Dihydroxycholesterol + 2 Oxygen + 4 H+ + 4 Reduced adrenal ferredoxin <=> 17alpha-Hydroxypregnenolone + 4-Methylpentanal + 3 H2O + 4 Oxidized adrenal ferredoxin (R04676, EC 1.14.15.6). Catalysed by cholesterol monooxygenase (side-chain-cleaving): CYP11A1.
* Progesterone => 5alpha-Pregnane-3,20-dione. 5alpha-Pregnane-3,20-dione + NADP+ <=> Progesterone + NADPH + H+ (R02208, EC 1.3.1.22). Catalysed by 3-oxo-5-alpha-steroid 4-dehydrogenase 1: SRD5A1; 3-oxo-5-alpha-steroid 4-dehydrogenase 2: SRD5A2; 3-oxo-5-alpha-steroid 4-dehydrogenase 3 / polyprenol reductase: SRD5A3.
* Allopregnanolone => 5alpha-Pregnane-3alpha,17alpha-diol-20-one. Allopregnanolone + [Reduced NADPH---hemoprotein reductase] + Oxygen <=> 5alpha-Pregnane-3alpha,17alpha-diol-20-one + [Oxidized NADPH---hemoprotein reductase] + H2O (R13213, EC 1.14.14.19). Catalysed by steroid 17alpha-monooxygenase / 17alpha-hydroxyprogesterone deacetylase: CYP17A1.
* 5alpha-Pregnane-3,20-dione => 5alpha-Pregnan-17alpha-ol-3,20-dione. 5alpha-Pregnane-3,20-dione + [Reduced NADPH---hemoprotein reductase] + Oxygen <=> 5alpha-Pregnan-17alpha-ol-3,20-dione + [Oxidized NADPH---hemoprotein reductase] + H2O (R13212, EC 1.14.14.19). Catalysed by steroid 17alpha-monooxygenase / 17alpha-hydroxyprogesterone deacetylase: CYP17A1.
* Progesterone <=> 5beta-Pregnane-3,20-dione. 5beta-Pregnane-3,20-dione + Acceptor <=> Progesterone + Reduced acceptor (R02215, EC 1.3.99.6). Catalysed by 3-oxo-5-beta-steroid 4-dehydrogenase: AKR1D1.
* Progesterone => 11beta-Hydroxyprogesterone. Progesterone + 2 Reduced ferredoxin + Oxygen + 2 H+ <=> 11beta-Hydroxyprogesterone + 2 Oxidized ferredoxin + H2O (R02218, EC 1.14.15.4). Catalysed by steroid 11beta-monooxygenase: CYP11B2.
* 11beta-Hydroxyprogesterone => Corticosterone. 11beta-Hydroxyprogesterone + [Reduced NADPH---hemoprotein reductase] + Oxygen <=> Corticosterone + [Oxidized NADPH---hemoprotein reductase] + H2O (R03849, EC 1.14.14.16). Catalysed by steroid 21-monooxygenase: CYP21A2.
* Corticosterone => 11-Dehydrocorticosterone. Corticosterone + NAD+ <=> 11-Dehydrocorticosterone + NADH + H+ (R03847, EC 1.1.1.-). Catalysed by corticosteroid 11-beta-dehydrogenase isozyme 2: HSD11B2.
* 11beta-Hydroxyprogesterone => 21-Deoxycortisol. 21-Deoxycortisol + [Oxidized NADPH---hemoprotein reductase] + H2O <=> 11beta-Hydroxyprogesterone + [Reduced NADPH---hemoprotein reductase] + Oxygen (R04852, EC 1.14.14.19). Catalysed by steroid 17alpha-monooxygenase / 17alpha-hydroxyprogesterone deacetylase: CYP17A1.
* Progesterone => 5beta-Pregnane-3,20-dione. Progesterone + NADPH + H+ <=> 5beta-Pregnane-3,20-dione + NADP+ (R02219, EC 1.3.1.3). Catalysed by 3-oxo-5-beta-steroid 4-dehydrogenase: AKR1D1.
* Dehydroepiandrosterone => Dehydroepiandrosterone sulfate. 3'-Phosphoadenylyl sulfate + Dehydroepiandrosterone <=> Adenosine 3',5'-bisphosphate + Dehydroepiandrosterone sulfate (R03405, EC 2.8.2.2). Catalysed by alcohol sulfotransferase: SULT2B1, 100015166.
* Dehydroepiandrosterone sulfate => Dehydroepiandrosterone. Dehydroepiandrosterone sulfate + H2O <=> Dehydroepiandrosterone + Sulfate (R03404, EC 3.1.6.2). Catalysed by steryl-sulfatase: STS.
* Androstenediol => Testosterone. Testosterone + H+ + NADH <=> Androstenediol + NAD+ (R02499, EC 1.1.1.145, 5.3.3.1). Catalysed by 3beta-hydroxy-Delta5-steroid dehydrogenase / steroid Delta-isomerase: 100012668.
* Testosterone => 5beta-Dihydrotestosterone. 5beta-Dihydrotestosterone + NADP+ <=> Testosterone + NADPH + H+ (R02498, EC 1.3.1.3). Catalysed by 3-oxo-5-beta-steroid 4-dehydrogenase: AKR1D1.
* Estradiol-17beta <=> Estrone. Estradiol-17beta + NAD+ <=> Estrone + NADH + H+ (R02352, EC 1.1.1.62). Catalysed by 17beta-estradiol 17-dehydrogenase: HSD17B1; 17beta-estradiol 17-dehydrogenase / very-long-chain 3-oxoacyl-CoA reductase: HSD17B12; 17beta-estradiol 17-dehydrogenase / 3alpha(17beta)-hydroxysteroid dehydrogenase (NAD+): HSD17B2; 17beta-estradiol 17-dehydrogenase / 3alpha(17beta)-hydroxysteroid dehydrogenase (NAD+) / 3-oxoacyl-[acyl-carrier protein] reductase alpha subunit: HSD17B8; 17beta-estradiol 17-dehydrogenase / 3beta-hydroxysteroid 3-dehydrogenase: HSD17B7.
* Estrone => 2-Hydroxyestrone. Estrone + H+ + Oxygen + NADH <=> 2-Hydroxyestrone + NAD+ + H2O (R02354, EC 1.14.14.1). Catalysed by cytochrome P450 family 1 subfamily A1: CYP1A1 (100029871).
* Estrone => 2-Hydroxyestrone. Estrone + H+ + Oxygen + NADPH <=> 2-Hydroxyestrone + NADP+ + H2O (R02355, EC 1.14.14.1). Catalysed by cytochrome P450 family 1 subfamily A1: CYP1A1.
* Estradiol-17beta <=> Estrone. Estradiol-17beta + NADP+ <=> Estrone + NADPH + H+ (R02353, EC 1.1.1.62). Catalysed by 17beta-estradiol 17-dehydrogenase: HSD17B1; 17beta-estradiol 17-dehydrogenase / very-long-chain 3-oxoacyl-CoA reductase: HSD17B12; 17beta-estradiol 17-dehydrogenase / 3alpha(17beta)-hydroxysteroid dehydrogenase (NAD+): HSD17B2; 17beta-estradiol 17-dehydrogenase / 3alpha(17beta)-hydroxysteroid dehydrogenase (NAD+) / 3-oxoacyl-[acyl-carrier protein] reductase alpha subunit: HSD17B8; 17beta-estradiol 17-dehydrogenase / 3beta-hydroxysteroid 3-dehydrogenase: HSD17B7.
* Estradiol-17beta => Estriol. Estradiol-17beta + H+ + Oxygen + NADPH <=> Estriol + NADP+ + H2O (R03089, EC 1.14.14.1). Catalysed by cytochrome P450 family 1 subfamily A1: CYP1A1.
* Estriol <=> 16alpha-Hydroxyestrone. Estriol + NAD+ <=> 16alpha-Hydroxyestrone + NADH + H+ (R04681, EC 1.1.1.62). Catalysed by 17beta-estradiol 17-dehydrogenase: HSD17B1; 17beta-estradiol 17-dehydrogenase / very-long-chain 3-oxoacyl-CoA reductase: HSD17B12; 17beta-estradiol 17-dehydrogenase / 3alpha(17beta)-hydroxysteroid dehydrogenase (NAD+): HSD17B2; 17beta-estradiol 17-dehydrogenase / 3alpha(17beta)-hydroxysteroid dehydrogenase (NAD+) / 3-oxoacyl-[acyl-carrier protein] reductase alpha subunit: HSD17B8; 17beta-estradiol 17-dehydrogenase / 3beta-hydroxysteroid 3-dehydrogenase: HSD17B7.
* Estriol <=> 16alpha-Hydroxyestrone. Estriol + NADP+ <=> 16alpha-Hydroxyestrone + NADPH + H+ (R04682, EC 1.1.1.62). Catalysed by 17beta-estradiol 17-dehydrogenase: HSD17B1; 17beta-estradiol 17-dehydrogenase / very-long-chain 3-oxoacyl-CoA reductase: HSD17B12; 17beta-estradiol 17-dehydrogenase / 3alpha(17beta)-hydroxysteroid dehydrogenase (NAD+): HSD17B2; 17beta-estradiol 17-dehydrogenase / 3alpha(17beta)-hydroxysteroid dehydrogenase (NAD+) / 3-oxoacyl-[acyl-carrier protein] reductase alpha subunit: HSD17B8; 17beta-estradiol 17-dehydrogenase / 3beta-hydroxysteroid 3-dehydrogenase: HSD17B7.
* Dehydroepiandrosterone <=> 16alpha-Hydroxydehydroepiandrosterone. Dehydroepiandrosterone + H+ + Oxygen + NADPH <=> 16alpha-Hydroxydehydroepiandrosterone + NADP+ + H2O (R03408, EC 1.14.14.1). Catalysed by cytochrome P450 family 1 subfamily A1: CYP1A1; cytochrome P450 family 1 subfamily A2: 100029908; cytochrome P450 family 2 subfamily B: 100018927; cytochrome P450 family 2 subfamily C: 100023204.
* 16alpha-Hydroxydehydroepiandrosterone => 16alpha-Hydroxyandrost-4-ene-3,17-dione. 16alpha-Hydroxyandrost-4-ene-3,17-dione + H+ + NADH <=> 16alpha-Hydroxydehydroepiandrosterone + NAD+ (R04678, EC 1.1.1.145, 5.3.3.1). Catalysed by 3beta-hydroxy-Delta5-steroid dehydrogenase / steroid Delta-isomerase: 100012668.
* Aldosterone => 11beta,21-Dihydroxy-3,20-oxo-5beta-pregnan-18-al. 11beta,21-Dihydroxy-3,20-oxo-5beta-pregnan-18-al + NADP+ <=> Aldosterone + NADPH + H+ (R03713, EC 1.3.1.3). Catalysed by 3-oxo-5-beta-steroid 4-dehydrogenase: AKR1D1.
* Cortisone => 17alpha,21-Dihydroxy-5beta-pregnane-3,11,20-trione. 17alpha,21-Dihydroxy-5beta-pregnane-3,11,20-trione + NADP+ <=> Cortisone + NADPH + H+ (R02893, EC 1.3.1.3). Catalysed by 3-oxo-5-beta-steroid 4-dehydrogenase: AKR1D1.

## Other genes on the map
* DHRS11 (100618596): dehydrogenase/reductase 11 [K22970; EC 1.1.1.62, 1.1.1.270]

## Compounds on the reference map, across all species
Cholesterol; Androstenedione; Progesterone; Estrone; Androsterone; Testosterone; 5alpha-Androstane-3,17-dione; Cortisol; Cortisone; Estradiol-17beta; 18-Hydroxycorticosterone; 17alpha-Hydroxyprogesterone; Dehydroepiandrosterone; Aldosterone; Pregnenolone; Corticosterone; 4-Methylpentanal; Estradiol-17alpha; Estrone 3-sulfate; 11-Deoxycorticosterone; 5alpha-Pregnane-3,20-dione; 11alpha-Hydroxyprogesterone; 5beta-Androstane-3,17-dione; Androstan-3alpha,17beta-diol; Dihydrotestosterone; 6beta-Hydroxy-17beta-estradiol; 20alpha-Hydroxy-4-pregnen-3-one; Androstenediol; Etiocholanolone; 17alpha,20alpha-Dihydroxypregn-4-en-3-one; Dehydroepiandrosterone sulfate; Testololactone; 17alpha-Hydroxypregnenolone; 16alpha-Hydroxydehydroepiandrosterone; 16alpha-Hydroxyandrost-4-ene-3,17-dione; Estriol; 11beta-Hydroxyandrost-4-ene-3,17-dione; Adrenosterone; 19-Hydroxyandrost-4-ene-3,17-dione; 7alpha-Hydroxytestosterone; 5beta-Dihydrotestosterone; 19-Hydroxytestosterone; 19-Oxotestosterone; 7alpha-Hydroxyandrost-4-ene-3,17-dione; 19-Oxoandrost-4-ene-3,17-dione; 2-Hydroxyestrone; 2-Methoxyestrone; 16alpha-Hydroxyestrone; 2-Hydroxyestradiol; 2-Methoxy-17beta-estradiol; 17alpha,21-Dihydroxy-5beta-pregnane-3,11,20-trione; Tetrahydrocortisone; Dihydrocortisol; Urocortisol; 11beta,21-Dihydroxy-3,20-oxo-5beta-pregnan-18-al; 3alpha,11beta,21-Trihydroxy-20-oxo-5beta-pregnan-18-al; 11beta,21-Dihydroxy-5beta-pregnane-3,20-dione; Tetrahydrocorticosterone; 21-Hydroxy-5beta-pregnane-3,11,20-trione; 3alpha,21-Dihydroxy-5beta-pregnane-11,20-dione; 5beta-Pregnane-3,20-dione; Pregnanolone; Cortolone; Cortol; 3alpha,20alpha,21-Trihydroxy-5beta-pregnan-11-one; Pregnanediol; 21-Hydroxypregnenolone; 17alpha,21-Dihydroxypregnenolone; 11-Deoxycortisol; 11beta,17alpha,21-Trihydroxypregnenolone; 11-Dehydrocorticosterone; 21-Deoxycortisol; 11beta-Hydroxyprogesterone; 17alpha,20alpha-Dihydroxycholesterol; 20alpha-Hydroxycholesterol; 20alpha,22beta-Dihydroxycholesterol; 22(R)-Hydroxycholesterol; Estradiol-17beta 3-glucuronide; 16-Glucuronide-estriol; Estradiol-17beta 3-sulfate; 2-Methoxyestrone 3-sulfate; 2-Methoxyestradiol-17beta 3-sulfate; 2-Methoxy-estradiol-17beta 3-glucuronide; 2-Methoxyestrone 3-glucuronide; Estrone glucuronide; Testosterone glucuronide; Androsterone glucuronide; Etiocholan-3alpha-ol-17-one 3-glucuronide; Allopregnanolone; Allotetrahydrodeoxycorticosterone; 7alpha-Hydroxypregnenolone; Aldosterone hemiacetal; 5alpha-Dihydrodeoxycorticosterone; 5alpha-Pregnan-20alpha-ol-3-one; 5alpha-Pregnane-3alpha,20alpha-diol; Cholesterol sulfate; 3beta-Hydroxypregn-5-en-20-one sulfate; 7alpha-Hydroxydehydroepiandrosterone; 11beta,17beta-Dihydroxy-4-androsten-3-one; 5alpha-Pregnan-17alpha-ol-3,20-dione; 5alpha-Pregnane-3alpha,17alpha-diol-20-one

## Modules complete in this genome
* Steroid hormone biosynthesis, cholesterol => pregnenolone => progesterone (M00107)
* C21-Steroid hormone biosynthesis, progesterone => cortisol/cortisone (M00109)
* C19/C18-Steroid hormone biosynthesis, pregnenolone => androstenedione => estrone (M00110)
* C19-Steroid hormone biosynthesis, pregnenolone => testosterone => dihydrotestosterone (M00976)

## Related pathways
* Steroid biosynthesis
